Organism: Natronobacterium gregoryi SP2. Proteins placed by automatic annotation (unreviewed entries).

Sub-pathway: isopentenyl diphosphate from (R)-mevalonate
Step 1 of 3: mevalonate kinase (EC 2.7.1.36). Genes: mvk (Natgr_2565, L0AL01)
  (R)-mevalonate + ATP = (R)-5-phosphomevalonate + ADP + H(+) [RHEA:17065]

Pathway: isopentenyl diphosphate biosynthesis via mevalonate pathway (isoprenoid biosynthesis) in Natronobacterium gregoryi SP2.
